D-alanine biosynthesis in Tepidimonas thermarum

Class: Amino-acid biosynthesis. Proteins placed by automatic annotation (unreviewed entries).

Sub-pathway: D-alanine from L-alanine
Step 1 of 1: alanine racemase (EC 5.1.1.1). Genes: dadX (Tther_00892, A0A554X484)
  L-alanine = D-alanine [RHEA:20249]
